Organism: Glycine max
Source: MapMan bin assignment (PLAZA 5.0)

Polypeptide (5):
Glyma.08G010200 Glyma.15G184800 LOC100790055 LOC100792919 LOC100796799

Receptor (2):
LOC100808726, LOC100780446

MapMan bin: Phytohormone action > signalling peptides > NCRP (non-cysteine-rich-peptide) category > TDL-peptide activity
Identifier: 11.10.1.7
Parent bin: Phytohormone action > signalling peptides > NCRP (non-cysteine-rich-peptide) category
Child terms with annotated genes: Phytohormone action > signalling peptides > NCRP (non-cysteine-rich-peptide) category > TDL-peptide activity > TDL-precursor polypeptide (5); Phytohormone action > signalling peptides > NCRP (non-cysteine-rich-peptide) category > TDL-peptide activity > TDL-peptide receptor (EMS1/MSP1) (2)
